alpha-Linolenic acid metabolism - Pectobacterium araliae
KEGG pathway parl00592
Organism: Pectobacterium araliae (Prokaryotes > Bacteria > Enterobacteria > Pectobacterium)
The steps and any description are KEGG's general ones. This genome's genes are matched to them by orthology.
Only part of this genome's gene assignments is listed here.
Class: Metabolism > Lipid metabolism

[Reactions]
- 3-Oxo-OPC8-CoA => OPC6-CoA. OPC6-CoA + Acetyl-CoA <=> CoA + 3-Oxo-OPC8-CoA (R07891, EC 2.3.1.16). Catalysed by acetyl-CoA acyltransferase: fadI (PEC302110_26630), fadA (PEC302110_37800).
- 3-Oxo-OPC6-CoA => OPC4-CoA. OPC4-CoA + Acetyl-CoA <=> CoA + 3-Oxo-OPC6-CoA (R07895, EC 2.3.1.16). Catalysed by acetyl-CoA acyltransferase: fadI, fadA.
- 3-Oxo-OPC4-CoA => (+)-7-Isojasmonic acid CoA. (+)-7-Isojasmonic acid CoA + Acetyl-CoA <=> CoA + 3-Oxo-OPC4-CoA (R07899, EC 2.3.1.16). Catalysed by acetyl-CoA acyltransferase: fadI, fadA.
- Phosphatidylcholine => (9Z,12Z,15Z)-Octadecatrienoic acid. Phosphatidylcholine + H2O <=> 1-Acyl-sn-glycero-3-phosphocholine + (9Z,12Z,15Z)-Octadecatrienoic acid (R07859, EC 3.1.1.4). Catalysed by phospholipase A1/A2: pldA (PEC302110_02010).
- Phosphatidylcholine => (9Z,12Z,15Z)-Octadecatrienoic acid. Phosphatidylcholine + H2O <=> 2-Acyl-sn-glycero-3-phosphocholine + (9Z,12Z,15Z)-Octadecatrienoic acid (R07860, EC 3.1.1.32). Catalysed by phospholipase A1/A2: pldA.
